A0A8I6AUX9
Organism: Rattus norvegicus (translated from human by orthology)
Identifier: A0A8I6AUX9

Regulation collected from pathway and interaction resources:
1. Arid3a acts on A0A8I6AUX9 [SPIKE; PMID 12193717]
2. Foxp3 regulates transcription of A0A8I6AUX9 [HTRIdb; PMID 20554955]
3. Transcription factors without a cited paper, each regulates transcription of A0A8I6AUX9: Arid3a [TFe, DoRothEA confidence A]